L-arginine biosynthesis in Maribrevibacterium harenarium

Class: Amino-acid biosynthesis. Proteins placed by automatic annotation (unreviewed entries).

Sub-pathway: N(2)-acetyl-L-ornithine from L-glutamate
Step 1 of 4: amino-acid N-acetyltransferase (EC 2.3.1.1). Genes: argA (FJM67_08865, A0A501WR49)
  L-glutamate + acetyl-CoA = N-acetyl-L-glutamate + CoA + H(+) [RHEA:24292]
Step 1 of 4: amino-acid N-acetyltransferase (EC 2.3.1.1); glutamate N-acetyltransferase (EC 2.3.1.35). Genes: argJ (FJM67_08325, A0A501WRI5)
  L-glutamate + acetyl-CoA = N-acetyl-L-glutamate + CoA + H(+) [RHEA:24292]
  N(2)-acetyl-L-ornithine + L-glutamate = N-acetyl-L-glutamate + L-ornithine [RHEA:15349]
Step 2 of 4: acetylglutamate kinase (EC 2.7.2.8). Genes: argB (FJM67_11390, A0A501WKD0)
  N-acetyl-L-glutamate + ATP = N-acetyl-L-glutamyl 5-phosphate + ADP [RHEA:14629]
Step 3 of 4: N-acetyl-gamma-glutamyl-phosphate reductase (EC 1.2.1.38). Genes: argC (FJM67_14600, A0A501WCU3)
  N-acetyl-L-glutamate 5-semialdehyde + phosphate + NADP(+) = N-acetyl-L-glutamyl 5-phosphate + NADPH + H(+) [RHEA:21588]
Step 4 of 4: acetylornithine transaminase (EC 2.6.1.11). Genes: argD (FJM67_10780, A0A501WKK5)
  N(2)-acetyl-L-ornithine + 2-oxoglutarate = N-acetyl-L-glutamate 5-semialdehyde + L-glutamate [RHEA:18049]

Sub-pathway: carbamoyl phosphate from bicarbonate
Step 1 of 1: carbamoyl-phosphate synthase (glutamine-hydrolyzing) (EC 6.3.5.5). Genes: carA (FJM67_11565, A0A501WUT3)
  hydrogencarbonate + L-glutamine + 2 ATP + H2O = carbamoyl phosphate + L-glutamate + 2 ADP + phosphate + 2 H(+) [RHEA:18633]
  L-glutamine + H2O = L-glutamate + NH4(+) [RHEA:15889]
Step 1 of 1: carbamoyl-phosphate synthase (glutamine-hydrolyzing) (EC 6.3.5.5); carbamoyl-phosphate synthase (ammonia) (EC 6.3.4.16). Genes: carB (FJM67_11570, A0A501WQT9)
  hydrogencarbonate + L-glutamine + 2 ATP + H2O = carbamoyl phosphate + L-glutamate + 2 ADP + phosphate + 2 H(+) [RHEA:18633]
  hydrogencarbonate + NH4(+) + 2 ATP = carbamoyl phosphate + 2 ADP + phosphate + 2 H(+) [RHEA:18029]

Sub-pathway: L-arginine from L-ornithine and carbamoyl phosphate
Step 2 of 3: argininosuccinate synthase (EC 6.3.4.5). Genes: argG (FJM67_09205, A0A501WRV9)
  L-citrulline + L-aspartate + ATP = 2-(N(omega)-L-arginino)succinate + AMP + diphosphate + H(+) [RHEA:10932]
Step 3 of 3: argininosuccinate lyase (EC 4.3.2.1). Genes: argH (FJM67_03915, A0A501X2R7)
  2-(N(omega)-L-arginino)succinate = fumarate + L-arginine [RHEA:24020]
